Carotenoid biosynthesis - Paracoccus kondratievae
KEGG pathway pkd00906
Organism: Paracoccus kondratievae (Prokaryotes > Bacteria > Alphaproteobacteria > Paracoccus)
The steps and any description are KEGG's general ones. This genome's genes are matched to them by orthology.
Class: Metabolism > Metabolism of terpenoids and polyketides

Reactions:
* Geranylgeranyl diphosphate => Prephytoene diphosphate. 2 Geranylgeranyl diphosphate <=> Diphosphate + Prephytoene diphosphate (R02065, EC 2.5.1.32). Catalysed by 15-cis-phytoene synthase: F8A10_05355.
* Prephytoene diphosphate => 15-cis-Phytoene. Prephytoene diphosphate <=> Diphosphate + 15-cis-Phytoene (R04218, EC 2.5.1.32). Catalysed by 15-cis-phytoene synthase: F8A10_05355.
* Prephytoene diphosphate => 15-cis-Phytoene. Prephytoene diphosphate <=> all-trans-Phytoene + Diphosphate (R07270, EC 2.5.1.32). Catalysed by 15-cis-phytoene synthase: F8A10_05355.
